Pathway: Toll-like receptor signaling pathway
Species: Sus scrofa
Database: Rat Genome Database Pathway Ontology annotations
Description: Toll-like receptors represent a large and the better understood family of pattern recognition receptors that sense an array of exogenous structures, and recent evidence shows they can also recognize defective endogenous molecules. The intracellular signaling cascades they set in motion lead to the expression of inflammatory mediators.
Identifier: PW:0000814
Parent terms: is a pattern recognition receptor mediated signaling pathway
Evidence codes: ISO sequence orthology

Genes annotated directly (33):
- RIPK1 (receptor interacting serine/threonine kinase 1): ISO PMID:21235323
- IRAK1 (interleukin 1 receptor associated kinase 1): ISO PMID:21235323
- CD14 (CD14 molecule): ISO PMID:22119168
- TLR4 (toll like receptor 4): ISO PMID:16973131; ISO PMID:21235323
- IRAK4 (interleukin 1 receptor associated kinase 4): ISO PMID:21235323
- IRF3 (interferon regulatory factor 3): ISO PMID:21235323
- TLR7 (toll like receptor 7): ISO PMID:21235323
- TRAF6 (TNF receptor associated factor 6): ISO PMID:21235323
- TLR9 (toll like receptor 9): ISO PMID:16973131; ISO PMID:21235323
- TICAM1 (TIR domain containing adaptor molecule 1): ISO PMID:21235323
- IRAK3 (interleukin 1 receptor associated kinase 3): ISO PMID:28954388
- LBP (lipopolysaccharide binding protein): ISO PMID:22119168
- TBK1 (TANK binding kinase 1): ISO PMID:21235323
- LY96 (lymphocyte antigen 96): ISO PMID:21741580
- TLR8 (toll like receptor 8): ISO PMID:21235323
- UBE2V1 (ubiquitin conjugating enzyme E2 V1): ISO PMID:21235323
- TLR2 (toll like receptor 2): ISO PMID:16973131; ISO PMID:21235323
- TAB3 (TGF-beta activated kinase 1 (MAP3K7) binding protein 3): ISO PMID:20940366
- MAP3K7 (mitogen-activated protein kinase kinase kinase 7): ISO PMID:21235323
- TAB2 (TGF-beta activated kinase 1 (MAP3K7) binding protein 2): ISO PMID:20940366
- UBE2N (ubiquitin conjugating enzyme E2 N): ISO PMID:21235323
- TRAF3 (TNF receptor associated factor 3): ISO PMID:21235323
- MYD88 (MYD88 innate immune signal transduction adaptor): ISO PMID:21235323
- TLR5 (toll like receptor 5): ISO PMID:16973131; ISO PMID:21235323
- TIRAP (TIR domain containing adaptor protein): ISO PMID:21235323
- TICAM2 (TIR domain containing adaptor molecule 2): ISO PMID:21235323
- TLR3 (toll like receptor 3): ISO PMID:16973131; ISO PMID:21235323
- TRADD (TNFRSF1A associated via death domain): ISO PMID:21235323
- TAB1 (TGF-beta activated kinase 1 (MAP3K7) binding protein 1): ISO PMID:20940366
- TLR6 (toll like receptor 6): ISO PMID:16973131; ISO PMID:21235323
- IRAK2 (interleukin 1 receptor associated kinase 2): ISO PMID:21235323
- UNC93B1 (unc-93 homolog B1, TLR signaling regulator): ISO PMID:21235323
- TLR1 (toll like receptor 1): ISO PMID:16973131; ISO PMID:21235323
